UDP-N-acetyl-alpha-D-glucosamine biosynthesis in Sulfuritortus calidifontis

Class: Nucleotide-sugar biosynthesis. Proteins placed by automatic annotation (unreviewed entries).

Sub-pathway: UDP-N-acetyl-alpha-D-glucosamine from N-acetyl-alpha-D-glucosamine 1-phosphate
Step 1 of 1: UDP-N-acetylglucosamine diphosphorylase (EC 2.7.7.23); glucosamine-1-phosphate N-acetyltransferase (EC 2.3.1.157). Genes: glmU (EDC61_11438, A0A4R3JTE4)
  N-acetyl-alpha-D-glucosamine 1-phosphate + UTP + H(+) = UDP-N-acetyl-alpha-D-glucosamine + diphosphate [RHEA:13509]
  alpha-D-glucosamine 1-phosphate + acetyl-CoA = N-acetyl-alpha-D-glucosamine 1-phosphate + CoA + H(+) [RHEA:13725]
